A KEGG organism pathway
Organism: Pantoea dispersa (Prokaryotes > Bacteria > Enterobacteria > Pantoea)
Projected from a reference pathway through KEGG orthologs, so not all of it need apply to this organism.
Only part of this genome's gene assignments is listed here.

## Genes
* cysE (KFZ74_19260): serine O-acetyltransferase [K00640; EC 2.3.1.30]
* wecA (KFZ74_18905): UDP-GlcNAc:undecaprenyl-phosphate/decaprenyl-phosphate GlcNAc-1-phosphate transferase [K02851; EC 2.7.8.33, 2.7.8.35]
* rffM (KFZ74_18850): UDP-N-acetyl-D-mannosaminouronate:lipid I N-acetyl-D-mannosaminouronosyltransferase [K02852; EC 2.4.1.180]
* wcaK (KFZ74_07465): colanic acid/amylovoran biosynthesis protein WcaK/AmsJ [K16710]

This pathway is Exopolysaccharide biosynthesis - Pantoea dispersa.
KEGG pathway pdip00543
Class: Metabolism > Glycan biosynthesis and metabolism

Extracellular polysaccharides or exopolysaccharides (EPS) are diverse macromolecules synthesized by microorganisms and secreted into the surrounding environment. Major parts of biofilms for bacterial communities are formed by exopolysaccharides, such as colonic acid, alginate, Psl polysaccharide, poly-N-acetyl-glucosamine and vibrio polysaccharide. Other examples of EPSs include amylovoran and stewartan in plant-pathogenic bacteria, as well as industrially used xanthan.
